Organism: Clostridium chauvoei JF4335. Proteins placed by automatic annotation (unreviewed entries).

Sub-pathway: D-ribose 5-phosphate from beta-D-ribopyranose
Step 1 of 2: D-ribose pyranase (EC 5.4.99.62). Genes: rbsD (CCH01_06990, S6F7V1)
  beta-D-ribopyranose = beta-D-ribofuranose [RHEA:25432]
Step 2 of 2: ribokinase (EC 2.7.1.15). Genes: rbsK (CCH01_06980, S6EIR6)
  D-ribose + ATP = D-ribose 5-phosphate + ADP + H(+) [RHEA:13697]

Pathway: D-ribose degradation (carbohydrate metabolism) in Clostridium chauvoei JF4335.
